MLOC_81350 targets
Hordeum vulgare, PlantRegMap

Method: promoter motif matches that lie in conserved elements or pass the FunTFBS conservation filter

Targets with a functional binding site (FunTFBS) (10):
MLOC_20434, MLOC_45394, MLOC_54005, MLOC_59291, MLOC_62559, MLOC_67912, MLOC_71415, MLOC_75815, MLOC_78862, MLOC_80689

Targets with a motif in a conserved element (42):
MLOC_33513, MLOC_44918, MLOC_45107, MLOC_10378, MLOC_23018, MLOC_55081, MLOC_10032, MLOC_46757, MLOC_39511, MLOC_41589, MLOC_63834, MLOC_67774, MLOC_69477, MLOC_24054, MLOC_44021, MLOC_27844, MLOC_70024, MLOC_63441, MLOC_36402, MLOC_63530, MLOC_5874, MLOC_43072, MLOC_7378, MLOC_57730, MLOC_81939,
MLOC_14884, MLOC_69164, MLOC_6706, MLOC_75442, MLOC_21954, MLOC_49544, MLOC_68871, MLOC_73105, MLOC_24342, MLOC_9809, MLOC_81833, MLOC_51251, MLOC_16246, MLOC_59246, MLOC_70963, MLOC_47473, MLOC_14208
